KDO(2)-lipid A biosynthesis in Comamonas testosteroni

Class: Glycolipid biosynthesis. Proteins placed by automatic annotation (unreviewed entries).

Other members. Genes: acpP (NCTC10698_01298, A0A096FQZ6), acpP (DZC30_03315, A0A373FRM7)
